Organism: Streptococcus mutans GS-5, genome GCF_000271865.1 (Bacilli); 1 of 3 orthologous groups of one pathway present.

- LplA, Lipoate-protein ligase A (COG0095; EC 6.3.1.20): SMUGS5_RS00635 (WP_002263588.1, 329 aa)
Not found in this genome: LipA (COG0320), LipB (COG0321)

Pathway or system: Lipoate biosynthesis.
